Vesicle trafficking > post-Golgi trafficking > vesicle tethering > RAB-GTPase activation
Sorghum bicolor, MapMan bin assignment (PLAZA 5.0)

Identifier: 22.3.4.2
Parent bin: Vesicle trafficking > post-Golgi trafficking > vesicle tethering
Child terms with annotated genes: Vesicle trafficking > post-Golgi trafficking > vesicle tethering > RAB-GTPase activation > RAB-GTPase-activating protein (RAB-GAP) (21)

Vesicle trafficking > post-Golgi trafficking > vesicle tethering > RAB-GTPase activation > RAB-GTPase-activating protein (RAB-GAP) (21):
LOC110436957, LOC8055311, LOC8057759, LOC8058629, LOC8059226, LOC8061578, LOC8062071, LOC8064426, LOC8065480, LOC8065689, LOC8070950, LOC8072185, LOC8072386, LOC8072559, LOC8073844, LOC8078703, LOC8081217, LOC8081453, LOC8084059, LOC8084683, Sobic.K044407
